Exopolysaccharide biosynthesis - Empedobacter haloabium
KEGG pathway ehb00543
Organism: Empedobacter haloabium (Prokaryotes > Bacteria > Betaproteobacteria > unclassified Telluria group)
The steps and any description are KEGG's general ones. This genome's genes are matched to them by orthology.
Class: Metabolism > Glycan biosynthesis and metabolism

Extracellular polysaccharides or exopolysaccharides (EPS) are diverse macromolecules synthesized by microorganisms and secreted into the surrounding environment. Major parts of biofilms for bacterial communities are formed by exopolysaccharides, such as colonic acid, alginate, Psl polysaccharide, poly-N-acetyl-glucosamine and vibrio polysaccharide. Other examples of EPSs include amylovoran and stewartan in plant-pathogenic bacteria, as well as industrially used xanthan.

Genes:
  E7V67_006775: MBOAT family protein [K19294]
  E7V67_022010: MBOAT family protein [K19294]
  cysE (E7V67_009510): serine O-acetyltransferase [K00640; EC 2.3.1.30]
  epsC (E7V67_016415): serine O-acetyltransferase EpsC [K00640; EC 2.3.1.30]
  E7V67_028090: glycosyltransferase family 2 protein [K16562; EC 2.4.-.-]
